One subsystem of EMBL GEMs Algoriphagus marincola DSM 16067, a genome-scale metabolic model of Algoriphagus marincola DSM 16067: 88 reactions and 23 genes.
The model file names no subsystems; reactions are grouped by the subsystem or pathway that their identifiers have in BiGG, VMH, KEGG or MetaCyc, so a group may be only a fragment of its pathway.

reaction | equation | compartment | EC | gene rule | PMID
1,2 diacylglycerol transport via flipping (periplasm to cytoplasm, n-C14:0) | 1,2-Diacyl-sn-glycerol (ditetradecanoyl, n-C14:0) [periplasm] -> 1,2-Diacyl-sn-glycerol (ditetradecanoyl, n-C14:0) [cytosol] | several | - | - | -
1,2 diacylglycerol transport via flipping (periplasm to cytoplasm, n-C16:1) | 1,2-Diacyl-sn-glycerol (dihexadec-9-enoyl, n-C16:1) [periplasm] -> 1,2-Diacyl-sn-glycerol (dihexadec-9-enoyl, n-C16:1) [cytosol] | several | - | - | -
1,2 diacylglycerol transport via flipping (periplasm to cytoplasm, n-C18:1) | 1,2-Diacyl-sn-glycerol (dioctadec-11-enoyl, n-C18:1) [periplasm] -> 1,2-Diacyl-sn-glycerol (dioctadec-11-enoyl, n-C18:1) [cytosol] | several | - | - | -
2-Acyl-sn-glycero-3-phosphoethanolamine (n-C16:0) transporter via facilitated diffusion (periplasm) | 2-Acyl-sn-glycero-3-phosphoethanolamine (n-C16:0) [periplasm] -> 2-Acyl-sn-glycero-3-phosphoethanolamine (n-C16:0) [cytosol] | several | - | - | -
2-Acyl-sn-glycero-3-phosphoglycerol (n-C14:1) transporter via facilitated diffusion (periplasm) | 2-Acyl-sn-glycero-3-phosphoglycerol (n-C14:1) [periplasm] -> 2-Acyl-sn-glycero-3-phosphoglycerol (n-C14:1) [cytosol] | several | - | - | -
2-Acyl-sn-glycero-3-phosphoglycerol (n-C16:0) transporter via facilitated diffusion (periplasm) | 2-Acyl-sn-glycero-3-phosphoglycerol (n-C16:0) [periplasm] -> 2-Acyl-sn-glycero-3-phosphoglycerol (n-C16:0) [cytosol] | several | - | - | -
2-Acyl-sn-glycero-3-phosphoglycerol (n-C16:1) transporter via facilitated diffusion (periplasm) | 2-Acyl-sn-glycero-3-phosphoglycerol (n-C16:1) [periplasm] -> 2-Acyl-sn-glycero-3-phosphoglycerol (n-C16:1) [cytosol] | several | - | - | -
2-Acyl-sn-glycero-3-phosphoglycerol (n-C18:0) transporter via facilitated diffusion (periplasm) | 2-Acyl-sn-glycero-3-phosphoglycerol (n-C18:0) [periplasm] -> 2-Acyl-sn-glycero-3-phosphoglycerol (n-C18:0) [cytosol] | several | - | - | -
2-Acyl-sn-glycero-3-phosphoglycerol (n-C18:1) transporter via facilitated diffusion (periplasm) | 2-Acyl-sn-glycero-3-phosphoglycerol (n-C18:1) [periplasm] -> 2-Acyl-sn-glycero-3-phosphoglycerol (n-C18:1) [cytosol] | several | - | - | -
3,4DHBZ1t LPAREN pp RPAREN | H+ [periplasm] + 3,4-Dihydroxybenzoate [periplasm] <-> H+ [cytosol] + 3,4-Dihydroxybenzoate [cytosol] | several | - | - | -
H+/Isovalerate symport (periplasm) | H+ [periplasm] + 3-Methylbutanoic acid [periplasm] -> H+ [cytosol] + 3-Methylbutanoic acid [cytosol] | several | - | WP_026946297.1 | -
Na+/Isovalerate symport (periplasm) | Sodium [periplasm] + 3-Methylbutanoic acid [periplasm] -> Sodium [cytosol] + 3-Methylbutanoic acid [cytosol] | several | - | WP_026946297.1 | -
3OXOADPt LPAREN pp RPAREN | H+ [periplasm] + 3-Oxoadipate [periplasm] <-> H+ [cytosol] + 3-Oxoadipate [cytosol] | several | - | - | -
4 hydroxyphenylacetate transport in via proton symport periplasm | H+ [periplasm] + 4-Hydroxyphenylacetate [periplasm] -> H+ [cytosol] + 4-Hydroxyphenylacetate [cytosol] | several | - | - | -
4-hydroxy-L-threonine transport | H+ [periplasm] + 4-Hydroxy-L-threonine [periplasm] <-> 4-Hydroxy-L-threonine [cytosol] + H+ [cytosol] | several | - | - | -
5-Dehydro-D-gluconate transport via proton symport, reversible (periplasm) | 5-Dehydro-D-gluconate [periplasm] + H+ [periplasm] <-> 5-Dehydro-D-gluconate [cytosol] + H+ [cytosol] | several | - | WP_026947740.1 | -
Acetoacetate transport via proton symport  (periplasm) | Acetoacetate [periplasm] + H+ [periplasm] <-> Acetoacetate [cytosol] + H+ [cytosol] | several | - | WP_051260749.1 | -
Acetate reversible transport via proton symport (periplasm) | Acetate [periplasm] + H+ [periplasm] <-> Acetate [cytosol] + H+ [cytosol] | several | - | WP_026946297.1 | -
Na+/Acetate symport (periplasm) | Acetate [periplasm] + Sodium [periplasm] <-> Acetate [cytosol] + Sodium [cytosol] | several | - | WP_026946297.1 | -
D-alanyl-D-alanine (DalaDala) transport via ABC system (periplasm) | ATP [cytosol] + H2O [cytosol] + D-Alanyl-D-alanine [periplasm] -> ADP [cytosol] + D-Alanyl-D-alanine [cytosol] + H+ [cytosol] + Phosphate [cytosol] | several | - | - | -
Arginine/agmatine antiport (periplasm) | Agmatine [cytosol] + L-Arginine [periplasm] <-> L-Arginine [cytosol] + Agmatine [periplasm] | several | - | WP_051260897.1 | -
L-aspartate transport in via proton symport (periplasm) | L-Aspartate [periplasm] + H+ [periplasm] -> L-Aspartate [cytosol] + H+ [cytosol] | several | - | - | -
Butyrate transport via proton symport, reversible (periplasm) | Butyrate (n-C4:0) [periplasm] + H+ [periplasm] <-> Butyrate (n-C4:0) [cytosol] + H+ [cytosol] | several | - | WP_026946297.1 or WP_051260749.1 | -
Butyrate transport via sodium symport (periplasm) | Butyrate (n-C4:0) [periplasm] + Sodium [periplasm] -> Butyrate (n-C4:0) [cytosol] + Sodium [cytosol] | several | - | WP_026946297.1 | -
Choline transport via proton symport (periplasm) | Choline [periplasm] + H+ [periplasm] -> Choline [cytosol] + H+ [cytosol] | several | - | WP_026945669.1 | -
CITt kt | Citrate [periplasm] + H+ [periplasm] -> Citrate [cytosol] + H+ [cytosol] | several | - | WP_026945559.1 | -
CO2 transporter via diffusion (periplasm) | CO2 [periplasm] <-> CO2 [cytosol] | several | - | none (spontaneous) | -
L-cysteine export via facilitated transport | L-Cysteine [cytosol] -> L-Cysteine [periplasm] | several | - | WP_026947695.1 | -
D-arabinose transport via proton antiport (periplasm) | H+ [periplasm] + D Arabinose [cytosol] -> H+ [cytosol] + D Arabinose [periplasm] | several | - | WP_026947391.1 | -
Ethanol reversible transport via diffusion (periplasm) | Ethanol [periplasm] <-> Ethanol [cytosol] | several | - | none (spontaneous) | -
Fatty-acid--CoA ligase (isobutanoate transport via vectoral Co-A coupling) | ATP [cytosol] + Coenzyme A [cytosol] + H+ [periplasm] + Isobutyrate [periplasm] -> AMP [cytosol] + H+ [cytosol] + Diphosphate [cytosol] + Isobutyryl-CoA [cytosol] | several | - | - | -
Iron (II) transport via ABC system (GTP) (periplasm) | GTP [cytosol] + H2O [cytosol] + Fe2+ [periplasm] -> Fe2+ [cytosol] + GDP [cytosol] + H+ [cytosol] + Phosphate [cytosol] | several | - | WP_026947831.1 | -
Iron (III) transport via ABC system (GTP) (periplasm) | GTP [cytosol] + H2O [cytosol] + Fe3+ [periplasm] -> Fe3+ [cytosol] + GDP [cytosol] + H+ [cytosol] + Phosphate [cytosol] | several | - | WP_026947831.1 | -
L-fucose transport via proton symport (periplasm) | L-Fucose [periplasm] + H+ [periplasm] <-> L-Fucose [cytosol] + H+ [cytosol] | several | - | WP_026944695.1 | -
Sn-glycerol-3-phosphoethanolamine transport via ABC system (periplasm) | ATP [cytosol] + H2O [cytosol] + Sn-Glycero-3-phosphoethanolamine [periplasm] -> ADP [cytosol] + Sn-Glycero-3-phosphoethanolamine [cytosol] + H+ [cytosol] + Phosphate [cytosol] | several | - | - | -
Sn-glycerol-3-phosphoglycerol transport via ABC system (periplasm) | ATP [cytosol] + H2O [cytosol] + Glycerophosphoglycerol [periplasm] -> ADP [cytosol] + Glycerophosphoglycerol [cytosol] + H+ [cytosol] + Phosphate [cytosol] | several | - | - | -
D-galacturonate transport via proton symport, reversible (periplasm) | D-Galacturonate [periplasm] + H+ [periplasm] <-> D-Galacturonate [cytosol] + H+ [cytosol] | several | - | - | -
D-gluconate transport via proton symport, reversible (periplasm) | D-Gluconate [periplasm] + H+ [periplasm] <-> D-Gluconate [cytosol] + H+ [cytosol] | several | - | WP_026945499.1 or WP_026947740.1 | -
D-glucose transport in via proton symport (periplasm) | D-Glucose [periplasm] + H+ [periplasm] -> D-Glucose [cytosol] + H+ [cytosol] | several | - | WP_026946618.1 | -
Sn-Glycerol 3-phosphate transport via ABC system (periplasm) | ATP [cytosol] + H2O [cytosol] + Glycerol 3-phosphate [periplasm] -> ADP [cytosol] + Glycerol 3-phosphate [cytosol] + H+ [cytosol] + Phosphate [cytosol] | several | 3.6.3.20 | - | -
Glycerol-3-phosphate : phosphate antiporter (periplasm) | Phosphate [cytosol] + Glycerol 3-phosphate [periplasm] -> Glycerol 3-phosphate [cytosol] + Phosphate [periplasm] | several | - | - | -
Glycerol transport via channel (periplasm) | Glycerol [cytosol] <-> Glycerol [periplasm] | several | - | none (spontaneous) | -
Glutathione export via ABC system (cytoplasm to periplasm) | ATP [cytosol] + Reduced glutathione [cytosol] + H2O [cytosol] -> ADP [cytosol] + H+ [cytosol] + Phosphate [cytosol] + Reduced glutathione [periplasm] | several | - | WP_026944734.1 | -
H2O transport via diffusion (periplasm) | H2O [periplasm] <-> H2O [cytosol] | several | - | none (spontaneous) | -
Hexanoate transport via proton symport, reversible (periplasm) | H+ [periplasm] + Hexanoate (n-C6:0) [periplasm] <-> H+ [cytosol] + Hexanoate (n-C6:0) [cytosol] | several | - | WP_051260749.1 | -
ICITt kt | H+ [periplasm] + Isocitrate [periplasm] <-> H+ [cytosol] + Isocitrate [cytosol] | several | - | WP_026945559.1 | -
L-idonate transport via proton symport, reversible (periplasm) | H+ [periplasm] + L-Idonate [periplasm] <-> H+ [cytosol] + L-Idonate [cytosol] | several | 3.6.3 | WP_026947740.1 | -
L-isoleucine reversible transport via proton symport (periplasm) | H+ [periplasm] + L-Isoleucine [periplasm] <-> H+ [cytosol] + L-Isoleucine [cytosol] | several | - | - | -
Na+/myo-inositol symporter (periplasm) | Myo-Inositol [periplasm] + Sodium [periplasm] -> Myo-Inositol [cytosol] + Sodium [cytosol] | several | - | WP_026945837.1 | -
KDO(2)-lipid IV A transport via ABC system (periplasm) | ATP [cytosol] + H2O [cytosol] + KDO(2)-lipid IV(A) [cytosol] -> ADP [cytosol] + H+ [cytosol] + Phosphate [cytosol] + KDO(2)-lipid IV(A) [periplasm] | several | - | WP_026946896.1 | -
L-alanyl-D-glutamate transport in via proton symport (periplasm) | L-alanine-D-glutamate [periplasm] + H+ [periplasm] -> L-alanine-D-glutamate [cytosol] + H+ [cytosol] | several | - | WP_026945741.1 | -
L-alanyl-L-glutamate transport in via proton symport (periplasm) | L-alanine-L-glutamate [periplasm] + H+ [periplasm] -> L-alanine-L-glutamate [cytosol] + H+ [cytosol] | several | - | WP_026945741.1 | -
Methanol reversible transport via diffusion (periplasm) | Methanol [periplasm] <-> Methanol [cytosol] | several | - | none (spontaneous) | -
Oxalate:Formate antiporter (periplasm) | Formate [cytosol] + Oxalate [periplasm] <-> Oxalate [cytosol] + Formate [periplasm] | several | - | - | -
Phosphatidate transport via ABC system (n-C12:0, periplasm) | ATP [cytosol] + H2O [cytosol] + 1,2-didodecanoyl-sn-glycerol 3-phosphate [cytosol] -> ADP [cytosol] + H+ [cytosol] + Phosphate [cytosol] + 1,2-didodecanoyl-sn-glycerol 3-phosphate [periplasm] | several | - | WP_026946896.1 | -
Phosphatidate transport via ABC system (n-C14:0, periplasm) | ATP [cytosol] + H2O [cytosol] + 1,2-ditetradecanoyl-sn-glycerol 3-phosphate [cytosol] -> ADP [cytosol] + H+ [cytosol] + Phosphate [cytosol] + 1,2-ditetradecanoyl-sn-glycerol 3-phosphate [periplasm] | several | - | WP_026946896.1 | -
Phosphatidate transport via ABC system (n-C14:1, periplasm) | ATP [cytosol] + H2O [cytosol] + 1,2-ditetradec-7-enoyl-sn-glycerol 3-phosphate [cytosol] -> ADP [cytosol] + H+ [cytosol] + Phosphate [cytosol] + 1,2-ditetradec-7-enoyl-sn-glycerol 3-phosphate [periplasm] | several | - | WP_026946896.1 | -
Phosphatidate transport via ABC system (n-C16:0, periplasm) | ATP [cytosol] + H2O [cytosol] + 1,2-dihexadecanoyl-sn-glycerol 3-phosphate [cytosol] -> ADP [cytosol] + H+ [cytosol] + Phosphate [cytosol] + 1,2-dihexadecanoyl-sn-glycerol 3-phosphate [periplasm] | several | - | WP_026946896.1 | -
Phosphatidate transport via ABC system (n-C16:1, periplasm) | ATP [cytosol] + H2O [cytosol] + 1,2-dihexadec-9-enoyl-sn-glycerol 3-phosphate [cytosol] -> ADP [cytosol] + H+ [cytosol] + Phosphate [cytosol] + 1,2-dihexadec-9-enoyl-sn-glycerol 3-phosphate [periplasm] | several | - | WP_026946896.1 | -
Phosphatidate transport via ABC system (n-C18:0, periplasm) | ATP [cytosol] + H2O [cytosol] + 1,2-dioctadecanoyl-sn-glycerol 3-phosphate [cytosol] -> ADP [cytosol] + H+ [cytosol] + Phosphate [cytosol] + 1,2-dioctadecanoyl-sn-glycerol 3-phosphate [periplasm] | several | - | WP_026946896.1 | -
Phosphatidate transport via ABC system (n-C18:1, periplasm) | ATP [cytosol] + H2O [cytosol] + 1,2-dioctadec-11-enoyl-sn-glycerol 3-phosphate [cytosol] -> ADP [cytosol] + H+ [cytosol] + Phosphate [cytosol] + 1,2-dioctadec-11-enoyl-sn-glycerol 3-phosphate [periplasm] | several | - | WP_026946896.1 | -
Phenylacetic acid transport via sodium symport MSF | Sodium [periplasm] + Phenylacetic acid [periplasm] <-> Sodium [cytosol] + Phenylacetic acid [cytosol] | several | - | - | -
Phosphatidylethanolamine transport via ABC system (n-C12:0, periplasm) | ATP [cytosol] + H2O [cytosol] + Phosphatidylethanolamine (didodecanoyl, n-C12:0) [cytosol] -> ADP [cytosol] + H+ [cytosol] + Phosphate [cytosol] + Phosphatidylethanolamine (didodecanoyl, n-C12:0) [periplasm] | several | - | WP_026946896.1 | -
Phosphatidylethanolamine transport via ABC system (n-C14:0, periplasm) | ATP [cytosol] + H2O [cytosol] + Phosphatidylethanolamine (ditetradecanoyl, n-C14:0) [cytosol] -> ADP [cytosol] + H+ [cytosol] + Phosphate [cytosol] + Phosphatidylethanolamine (ditetradecanoyl, n-C14:0) [periplasm] | several | - | WP_026946896.1 | -
Phosphatidylethanolamine transport via ABC system (n-C14:1, periplasm) | ATP [cytosol] + H2O [cytosol] + Phosphatidylethanolamine (ditetradec-7-enoyl, n-C14:1) [cytosol] -> ADP [cytosol] + H+ [cytosol] + Phosphate [cytosol] + Phosphatidylethanolamine (ditetradec-7-enoyl, n-C14:1) [periplasm] | several | - | WP_026946896.1 | -
Phosphatidylethanolamine transport via ABC system (n-C16:0, periplasm) | ATP [cytosol] + H2O [cytosol] + Phosphatidylethanolamine (dihexadecanoyl, n-C16:0) [cytosol] -> ADP [cytosol] + H+ [cytosol] + Phosphate [cytosol] + Phosphatidylethanolamine (dihexadecanoyl, n-C16:0) [periplasm] | several | - | WP_026946896.1 | -
Phosphatidylethanolamine transport via ABC system (n-C16:1, periplasm) | ATP [cytosol] + H2O [cytosol] + Phosphatidylethanolamine (dihexadec-9enoyl, n-C16:1) [cytosol] -> ADP [cytosol] + H+ [cytosol] + Phosphate [cytosol] + Phosphatidylethanolamine (dihexadec-9enoyl, n-C16:1) [periplasm] | several | - | WP_026946896.1 | -
Phosphatidylethanolamine transport via ABC system (n-C18:0, periplasm) | ATP [cytosol] + H2O [cytosol] + Phosphatidylethanolamine (dioctadecanoyl, n-C18:0) [cytosol] -> ADP [cytosol] + H+ [cytosol] + Phosphate [cytosol] + Phosphatidylethanolamine (dioctadecanoyl, n-C18:0) [periplasm] | several | - | WP_026946896.1 | -
Phosphatidylethanolamine transport via ABC system (n-C18:1, periplasm) | ATP [cytosol] + H2O [cytosol] + Phosphatidylethanolamine (dioctadec-11-enoyl, n-C18:1) [cytosol] -> ADP [cytosol] + H+ [cytosol] + Phosphate [cytosol] + Phosphatidylethanolamine (dioctadec-11-enoyl, n-C18:1) [periplasm] | several | - | WP_026946896.1 | -
Phosphatidylglycerol transport via ABC system (n-C12:0, periplasm) | ATP [cytosol] + H2O [cytosol] + Phosphatidylglycerol (didodecanoyl, n-C12:0) [cytosol] -> ADP [cytosol] + H+ [cytosol] + Phosphate [cytosol] + Phosphatidylglycerol (didodecanoyl, n-C12:0) [periplasm] | several | - | WP_026946896.1 | -
Phosphatidylglycerol transport via ABC system (n-C14:0, periplasm) | ATP [cytosol] + H2O [cytosol] + Phosphatidylglycerol (ditetradecanoyl, n-C14:0) [cytosol] -> ADP [cytosol] + H+ [cytosol] + Phosphate [cytosol] + Phosphatidylglycerol (ditetradecanoyl, n-C14:0) [periplasm] | several | - | WP_026946896.1 | -
Phosphatidylglycerol transport via ABC system (n-C14:1, periplasm) | ATP [cytosol] + H2O [cytosol] + Phosphatidylglycerol (ditetradec-7-enoyl, n-C14:1) [cytosol] -> ADP [cytosol] + H+ [cytosol] + Phosphate [cytosol] + Phosphatidylglycerol (ditetradec-7-enoyl, n-C14:1) [periplasm] | several | - | WP_026946896.1 | -
Phosphatidylglycerol transport via ABC system (n-C16:0, periplasm) | ATP [cytosol] + H2O [cytosol] + Phosphatidylglycerol (dihexadecanoyl, n-C16:0) [cytosol] -> ADP [cytosol] + H+ [cytosol] + Phosphate [cytosol] + Phosphatidylglycerol (dihexadecanoyl, n-C16:0) [periplasm] | several | - | WP_026946896.1 | -
Phosphatidylglycerol transport via ABC system (n-C16:1, periplasm) | ATP [cytosol] + H2O [cytosol] + Phosphatidylglycerol (dihexadec-9-enoyl, n-C16:1) [cytosol] -> ADP [cytosol] + H+ [cytosol] + Phosphate [cytosol] + Phosphatidylglycerol (dihexadec-9-enoyl, n-C16:1) [periplasm] | several | - | WP_026946896.1 | -
Phosphatidylglycerol transport via ABC system (n-C18:0, periplasm) | ATP [cytosol] + H2O [cytosol] + Phosphatidylglycerol (dioctadecanoyl, n-C18:0) [cytosol] -> ADP [cytosol] + H+ [cytosol] + Phosphate [cytosol] + Phosphatidylglycerol (dioctadecanoyl, n-C18:0) [periplasm] | several | - | WP_026946896.1 | -
Phosphatidylglycerol transport via ABC system (n-C18:1, periplasm) | ATP [cytosol] + H2O [cytosol] + Phosphatidylglycerol (dioctadec-11-enoyl, n-C18:1) [cytosol] -> ADP [cytosol] + H+ [cytosol] + Phosphate [cytosol] + Phosphatidylglycerol (dioctadec-11-enoyl, n-C18:1) [periplasm] | several | - | WP_026946896.1 | -
Phosphatidylglycerophosphate transport via ABC system (n-C12:0, periplasm) | ATP [cytosol] + H2O [cytosol] + Phosphatidylglycerophosphate (didodecanoyl, n-C12:0) [cytosol] -> ADP [cytosol] + H+ [cytosol] + Phosphate [cytosol] + Phosphatidylglycerophosphate (didodecanoyl, n-C12:0) [periplasm] | several | - | WP_026946896.1 | -
Inorganic diphosphatase (one proton translocation) (periplasm) | H2O [cytosol] + Diphosphate [cytosol] -> 2 Phosphate [cytosol] + H+ [periplasm] | several | 3.6.1.1 | WP_051260875.1 | -
H+/Propionate symporter (periplasm) | H+ [periplasm] + Propionate (n-C3:0) [periplasm] -> H+ [cytosol] + Propionate (n-C3:0) [cytosol] | several | - | WP_026946297.1 | -
Na+/Propionate symporter (periplasm) | Sodium [periplasm] + Propionate (n-C3:0) [periplasm] -> Sodium [cytosol] + Propionate (n-C3:0) [cytosol] | several | - | WP_026946297.1 or WP_026947450.1 | -
Na+/Proline-L symporter (periplasm) | Sodium [periplasm] + L-Proline [periplasm] -> Sodium [cytosol] + L-Proline [cytosol] | several | - | WP_026947450.1 | -
Pyruvate reversible transport via proton symport (periplasm) | H+ [periplasm] + Pyruvate [periplasm] <-> H+ [cytosol] + Pyruvate [cytosol] | several | - | WP_026946297.1 | -
Pyruvate transport via sodium symport | Sodium [periplasm] + Pyruvate [periplasm] -> Sodium [cytosol] + Pyruvate [cytosol] | several | - | WP_026946297.1 | -
Salmochelin S4 transport via ABC system periplasm | ATP [cytosol] + H2O [cytosol] + Salmochelin-S4 [cytosol] -> ADP [cytosol] + H+ [cytosol] + Phosphate [cytosol] + Salmochelin-S4 [periplasm] | several | - | WP_081701458.1 | -
Taurine transport via ABC system (periplasm) | ATP [cytosol] + H2O [cytosol] + Taurine [periplasm] -> ADP [cytosol] + H+ [cytosol] + Phosphate [cytosol] + Taurine [cytosol] | several | 3.6.3.36 | - | -
D-xylose transport in via proton symport (periplasm) | H+ [periplasm] + D-Xylose [periplasm] -> H+ [cytosol] + D-Xylose [cytosol] | several | - | WP_026946618.1 | -
Indole transport via proton symport, irreversible (periplasm) | H+ [cytosol] + Indole [cytosol] -> H+ [periplasm] + Indole [periplasm] | several | - | WP_026945701.1 or WP_035483811.1 or (WP_026946818.1 and WP_035483811.1) or (WP_026946818.1 and WP_035483714.1 and WP_035483811.1) | -
Indole transport via proton symport, reversible (periplasm) | H+ [periplasm] + Indole [periplasm] <-> H+ [cytosol] + Indole [cytosol] | several | - | - | -

Subsystem: Transport, Inner Membrane